Target: Btbd10
Organism: Rattus norvegicus (translated from human by orthology)
Identifier: A0A8I6A2B2

Regulation collected from pathway and interaction resources:
- Binding partners, no direction known: A6KMB1 [HPRD, SPIKE; PMID 16169070, 17145710]; Acin1 [HPRD, SPIKE; PMID 16169070, 17145710]; Cul3 [HINT, IntAct, Lit-BM-17; PMID 33961781, 34591642, 21988832, 21145461]; Dlg5 [HPRD, SPIKE; PMID 16169070, 17145710]